Escherichia phage JEP6

Carbohydrate-active enzymes of this genome, by CAZy family (locus or protein name [GenBank protein]).
Taxonomy ID: 2772055
Lineage: Viruses; Duplodnaviria; Heunggongvirae; Uroviricota; Caudoviricetes; Pantevenvirales; Straboviridae; Tevenvirinae; Tequatrovirus; Tequatrovirus sgallinarium
Glycoside Hydrolases (GH) in 2 proteins; GlycosylTransferases (GT) in 1 proteins

GH24
  JEP6_238 [QOC55321.1]
  JEP6_262 [QOC55345.1]
GT72
  JEP6_166 [QOC55249.1]